Taurine and hypotaurine metabolism - Flavobacterium commune
KEGG pathway fcm00430
Organism: Flavobacterium commune (Prokaryotes > Bacteria > Bacteroidota > Flavobacterium)
Genes are placed on KEGG's reference pathway by orthology. The organism may not use every step.
Class: Metabolism > Metabolism of other amino acids

Phosphate acetyltransferase-acetate kinase pathway, acetyl-CoA => acetate (module M00579, complete in this genome)
1. Acetyl-CoA <=> Acetyl phosphate. Acetyl-CoA + Orthophosphate <=> CoA + Acetyl phosphate (R00230, EC 2.3.1.8). Catalysed by phosphate acetyltransferase: BIW12_14830.
2. Acetyl phosphate <=> Acetate. ATP + Acetate <=> ADP + Acetyl phosphate (R00315, EC 2.7.2.1). Catalysed by acetate kinase: BIW12_14825.

Further reactions
- L-Alanine <=> Pyruvate. L-Alanine + NAD+ + H2O <=> Pyruvate + Ammonia + NADH + H+ (R00396, EC 1.4.1.1). Catalysed by alanine dehydrogenase: BIW12_14390.

Modules complete in this genome
- Phosphate acetyltransferase-acetate kinase pathway, acetyl-CoA => acetate (M00579)
